# Protein biosynthesis > translation elongation > eEF2 mRNA-translocation factor activity > regulatory eEF2 diphthamide-modification > diphthamide biosynthesis chaperone (DPH3)

Organism: Marchantia polymorpha
Source: MapMan bin assignment (MapMan store resource 538)

Genes assigned to this bin (1):
- mapoly0016s0025

Identifier: 17.4.2.2.3
Parent bin: Protein biosynthesis > translation elongation > eEF2 mRNA-translocation factor activity > regulatory eEF2 diphthamide-modification
